Glutathione metabolism in [Clostridium] glycyrrhizinilyticum (metagenomic species pangenome msp_0510)
Subsystem of Gut microbiome atlas model msp_0510, a genome-scale metabolic model of [Clostridium] glycyrrhizinilyticum (metagenomic species pangenome msp_0510). It holds 3 reactions.
The model file names no subsystems; reactions are grouped by the subsystem or pathway that their identifiers have in BiGG, VMH, KEGG or MetaCyc, so a group may be only a fragment of its pathway.

1. Isocitrate:NADP+ oxidoreductase (decarboxylating) (rxn00198), EC 1.1.1.42
   NADP + Isocitrate → NADPH + CO2 + 2-Oxoglutarate  (cytosol)

2. glutathione hydralase (periplasmic) (rxn00350), EC 2.3.2.2, 3.4.11.4
   H2O + GSH ⇌ L-Glutamate + Cys-Gly  (cytosol)

3. membrane alanyl aminopeptidase (rxn00650), EC 3.4.11.2, 3.4.11.1, 3.4.11.23, 3.4.13.3
   H2O + Cys-Gly ⇌ Glycine + L-Cysteine  (cytosol)